L-arginine biosynthesis in Cyphellophora europaea CBS 101466

Class: Amino-acid biosynthesis. Proteins placed by automatic annotation (unreviewed entries).

Sub-pathway: L-arginine from L-ornithine and carbamoyl phosphate
Step 3 of 3: argininosuccinate lyase (EC 4.3.2.1). Genes: HMPREF1541_04524 (W2RWS9)
  2-(N(omega)-L-arginino)succinate = fumarate + L-arginine [RHEA:24020]

Sub-pathway: N(2)-acetyl-L-ornithine from L-glutamate
Step 1 of 4: amino-acid N-acetyltransferase (EC 2.3.1.1). Genes: HMPREF1541_01154 (W2SGG8)
  L-glutamate + acetyl-CoA = N-acetyl-L-glutamate + CoA + H(+) [RHEA:24292]
Step 1 of 4: amino-acid N-acetyltransferase (EC 2.3.1.1); glutamate N-acetyltransferase (EC 2.3.1.35). Genes: HMPREF1541_04585 (W2RX78)
  L-glutamate + acetyl-CoA = N-acetyl-L-glutamate + CoA + H(+) [RHEA:24292]
  N(2)-acetyl-L-ornithine + L-glutamate = N-acetyl-L-glutamate + L-ornithine [RHEA:15349]

Not placed at a step:
Other members. Genes: HMPREF1541_08867 (W2RLI1), HMPREF1541_04383 (W2RWG0), HMPREF1541_09093 (W2S9B5)
